RNA processing > RNA surveillance > exosome complex > EXO9 core complex > component MTR3/RRP41L
Solanum tuberosum, MapMan bin assignment (PLAZA 5.0)

Identifier: 16.4.1.1.9
Parent bin: RNA processing > RNA surveillance > exosome complex > EXO9 core complex

Genes assigned to this bin (1):
- LOC102592274 (exosome complex component MTR3)
